Organism: Zea mays CML333
Source: MaizeGDB_E2P2_CML333 E2P2 pathway table (computationally predicted pathway/genome database)

Reactions in order:
1. L-threonine => (Z)-2-aminobutenoate + H2O
   no enzyme is linked to this step in the database
2. (Z)-2-aminobutenoate => 2-iminobutanoate (spontaneous)
3. 2-iminobutanoate + H2O => 2-oxobutanoate + ammonium (EC 3.5.99.10; spontaneous)
   enzyme: 2-iminobutanoate/2-iminopropanoate deaminase, encoded by Zm00026ab326540
4. 2-oxobutanoate => 5-hydroxy-2-oxopentanoate
   no enzyme is linked to this step in the database
5. 5-hydroxy-2-oxopentanoate => 2-oxopent-4-enoate + H2O
   no enzyme is linked to this step in the database
6. 2-oxopent-4-enoate + an oxidized electron carrier => 2-oxopenta-3,4-dienoate + a reduced two electron carrier (EC 1)
   no enzyme is linked to this step in the database
7. 2-oxopenta-3,4-dienoate => 2-oxohexa-4,5-cyclopropyl-5-enoate
   no enzyme is linked to this step in the database
8. 2-oxohexa-4,5-cyclopropyl-5-enoate + acetyl-CoA + H2O => H+ + 3-hydroxy-3-carboxy-4,5-cyclopropylhex-5-enoate + coenzyme A (EC 2.3.3.-)
   no enzyme is linked to this step in the database
9. 3-hydroxy-3-carboxy-4,5-cyclopropylhex-5-enoate => 2-hydroxy-3-carboxy-4,5-cyclopropylhex-5-enoate (EC 5.4.4.-)
   no enzyme is linked to this step in the database
10. 2-hydroxy-3-carboxy-4,5-cyclopropylhex-5-enoate + an oxidized electron carrier => 2-oxo-3-carboxy-4,5-cyclopropylhex-5-enoate + a reduced two electron carrier (EC 1.1.-.-)
   no enzyme is linked to this step in the database
11. H+ + 2-oxo-3-carboxy-4,5-cyclopropylhex-5-enoate => beta-methylenecyclopropyl pyruvate + CO2 (EC 4.1.1.-)
   no enzyme is linked to this step in the database
12. beta-methylenecyclopropyl pyruvate + L-alanine <=> hypoglycin A + pyruvate (EC 2.6.1.-)
   no enzyme is linked to this step in the database
13. glutathione + hypoglycin A => hypoglycin B + L-cysteinylglycine (EC 2.3.2.2)
   enzyme: gamma-glutamyltransferase, encoded by Zm00026ab080960, Zm00026ab118310, Zm00026ab339260
14. 2-oxohexa-4,5-cyclopropyl-5-enoate + an aminated amino group donor <=> L-α-(methylenecyclopropyl)-glycine + a deaminated amino group donor (EC 2.6.1.-)
   no enzyme is linked to this step in the database
   follows step 7

Genes (4): Zm00026ab326540, Zm00026ab080960, Zm00026ab118310, Zm00026ab339260

Pathway name: hypoglycin biosynthesis

Identifier: PWY-5826
Pathway class: Toxin Biosynthesis
Expected taxonomic range: Embryophyta
Expected taxonomic range: Embryophyta
References: PMID 13144762, 16099087, 15721943

Summary (from the reference record of this pathway):
Hypoglycin A and hypoglycin B were originally identified as bioactive compounds in the ackee plant (Blighia sapida) [PMID 13144762]. These plants produce ackee fruit, the national fruit of Jamaica. Although this fruit is safe to eat when ripe, ingestion of the unripe fruit may contribute to a suite of symptoms known as "vomiting disease" that can even cause death in extreme cases [PMID 16099087]. Hypoglycin A appears to be a primary causative agent; it is present in the portion of the fruit that is consumed (the arillus), but its levels drop more than 10-fold during the ripening process. When hypoglycin A is ingested by an animal, it is converted to methylene-cyclopropyl-acetyl-coenzyme A, which can irreversibly bind to flavin-adenine-dinucleotide and interfere with the complete beta-oxidation of fatty acids [PMID 16099087]. Although enzymatic activities have been detected in ackee plants for the final two steps of the hypoglycin biosynthetic pathway, many of the steps are hypothetical and await further characterization. Some general evidence for this pathway is provided by radiotracer studies. For instance, radio-labeled threonine can be incorporated in hypoglycin A. Radio-labeled methionine can also be incorporated, but, it is hypothesized to act as the methyl donor to 2-oxobutanoate. In addition, incorporation of radiolabeled acetate into hypoglycin A is predicted to occur through the conversion of acetate to acetyl-CoA. Acetyl-CoA is then hypothesized to react with 2-oxohexa-4,5-cyclopropyl-5-enoate. Additional enzymatic assays using ackee protein extracts suggest the presence of an enzyme capable of performing this reaction to produce 3-hydroxy-3-carboxy-4,5-cyclopropylhex-5-enoate, but the precursor compound could not be isolated for in vitro assays. In general, most of the intermediates in this proposed pathway have not been isolated, and the steps in the pathway from 3-hydroxy-3-carboxy-4,5-cyclopropylhex-5-enoate to beta-methylenecyclopropyl pyruvate are only suggested by analogy to the leucine biosynthetic pathway [PMID 13978769]. A study in the related species, Billia hippocastanum led to the hypothesis that MCPG could also be used as a precursor for hypoglycin, but this has not been studied in ackee plants. Production of hypoglycin A and B occurs in a number of other plants, including Billia hippocastanum and several species in the genus Acer, including sycamore (Acer pseudoplatanus). Studying the biosynthesis of these compounds may have more widespread importance because hypoglycin A and B are part of a larger family of oligopeptide and other amino acid derivatives produced in plants. For example, γ-glutamyl peptides similar to hypoglycin B serve as precursors for a number of flavor compounds in onion, and a γ-glutamyltranspeptidase has been identified in this species [PMID 15721943]. There may be considerable opportunities for the identification of common compounds and similar enzymes found by simultaneous study of these related pathways.
